Gut microbiome atlas model msp_1377: Purine metabolism
Organism: Collinsella sp. UBA1690 (metagenomic species pangenome msp_1377)
40 reactions.
The model file names no subsystems; reactions are grouped by the subsystem or pathway that their identifiers have in BiGG, VMH, KEGG or MetaCyc, so a group may be only a fragment of its pathway.

reaction | equation | compartment | EC | gene rule | PMID
ATP phosphohydrolase (protein-secreting) | H2O + ATP → ADP + Phosphate + H+ | cytosol | 3.6.1.3, 3.6.1.5, 3.6.1.8, 3.6.1.15, 3.6.3.1, 3.6.3.2, 3.6.3.3, 3.6.3.4, 3.6.3.5, 3.6.3.6, 3.6.3.7, 3.6.3.8, 3.6.3.9, 3.6.3.10, 3.6.3.11, 3.6.3.12, 3.6.3.14, 3.6.3.15, 3.6.3.16, 3.6.3.17, 3.6.3.18, 3.6.3.19, 3.6.3.20, 3.6.3.21, 3.6.3.22, 3.6.3.23, 3.6.3.24, 3.6.3.25, 3.6.3.26, 3.6.3.27, 3.6.3.28, 3.6.3.29, 3.6.3.30, 3.6.3.31, 3.6.3.32, 3.6.3.33, 3.6.3.34, 3.6.3.35, 3.6.3.36, 3.6.3.37, 3.6.3.38, 3.6.3.39, 3.6.3.40, 3.6.3.41, 3.6.3.42, 3.6.3.43, 3.6.3.44, 3.6.3.46, 3.6.3.47, 3.6.3.48, 3.6.3.49, 3.6.3.50, 3.6.3.51, 3.6.3.52, 3.6.3.53, 3.6.4.1, 3.6.4.2, 3.6.4.3, 3.6.4.4, 3.6.4.5, 3.6.4.6, 3.6.4.7, 3.6.4.8, 3.6.4.9, 3.6.4.10, 3.6.4.11, 3.6.1.- | - | -
ATP pyrophosphate-lyase (cyclizing) | ATP → PPi + cAMP | cytosol | 4.6.1.1 | - | -
Adenosine 3',5'-phosphate 5'-nucleotidohydrolase | H2O + cAMP → AMP | cytosol | 3.1.4.17 | - | -
AMP phosphoribohydrolase | H2O + AMP ⇌ ribose-5-phosphate + Adenine | cytosol | 3.2.2.4 | - | -
AMP:pyrophosphate phosphoribosyltransferase | PRPP + Adenine → PPi + AMP | cytosol | 2.4.2.7, 2.4.2.8 | - | -
Adenine aminohydrolase | H2O + H+ + Adenine → NH3 + HYXN | cytosol | 3.5.4.2 | - | -
IMP:pyrophosphate phosphoribosyltransferase | PRPP + HYXN → PPi + IMP | cytosol | 2.4.2.8 | - | -
IMP:NAD+ oxidoreductase | H2O + NAD + IMP ⇌ NADH + H+ + XMP | cytosol | 1.1.1.205 | - | -
Xanthosine-5'-phosphate:L-glutamine amido-ligase (AMP-forming) | H2O + ATP + L-Glutamine + XMP → PPi + AMP + L-Glutamate + H+ + GMP | cytosol | 6.3.5.2 | - | -
ATP:(d)GMP phosphotransferase | ATP + GMP ⇌ ADP + GDP | cytosol | 2.7.4.8 | - | -
IMP:L-aspartate ligase (GDP-forming) | GTP + L-Aspartate + IMP ⇌ Phosphate + GDP + 2 H+ + Adenylosuccinate | cytosol | 6.3.4.4 | - | -
N6-(1,2-Dicarboxyethyl)AMP AMP-lyase | Adenylosuccinate ⇌ AMP + Fumarate | cytosol | 4.3.2.2 | - | -
1-(5'-Phosphoribosyl)-5-amino-4-(N-succinocarboxamide)-imidazole | SAICAR ⇌ Fumarate + AICAR | cytosol | 4.3.2.2 | - | -
Inosine ribohydrolase | H2O + Inosine ⇌ D-Ribose + HYXN | cytosol | 3.2.2.1, 3.2.2.2, 3.2.2.8 | - | -
Adenosine ribohydrolase | H2O + Adenosine ⇌ D-Ribose + Adenine | cytosol | 3.2.2.1, 3.2.2.7, 3.2.2.8 | - | -
Guanosine ribohydrolase | H2O + Guanosine ⇌ D-Ribose + Guanine | cytosol | 3.2.2.1, 3.2.2.8 | - | -
Xanthosine ribohydrolase | H2O + Xanthosine ⇌ D-Ribose + XAN | cytosol | 3.2.2.1, 3.2.2.8 | - | -
XMP:pyrophosphate phosphoribosyltransferase | PRPP + XAN → PPi + XMP | cytosol | 2.4.2.22, 2.4.2.8 | - | -
GMP:pyrophosphate phosphoribosyltransferase | PRPP + Guanine → PPi + GMP | cytosol | 2.4.2.7, 2.4.2.8, 2.4.2.22 | - | -
Deoxyguanosine:orthophosphate ribosyltransferase | Phosphate + H+ + Deoxyguanosine ⇌ Guanine + deoxyribose-1-phosphate | cytosol | 2.4.2.1, 2.4.2.4 | - | -
Deoxyadenosine:orthophosphate ribosyltransferase | Phosphate + H+ + Deoxyadenosine ⇌ Adenine + deoxyribose-1-phosphate | cytosol | 2.4.2.1, 2.4.2.4 | - | -
Guanosine 5'-triphosphate pyrophosphohydrolase | H2O + GTP → PPi + GMP | cytosol | 3.6.1.8, 3.6.1.19 | - | -
ATP:GTP 3'-pyrophosphotransferase | ATP + GTP → AMP + Guanosine 5'-triphosphate,3'-diphosphate | cytosol | 2.7.6.5 | - | -
GTP:pyruvate O2-phosphotransferase | GDP + Phosphoenolpyruvate → Pyruvate + GTP | cytosol | 2.7.1.40 | - | -
GTP pyrophosphate-lyase (cyclizing) | GTP → PPi + cGMP | cytosol | 4.6.1.1, 4.6.1.2 | - | -
Guanosine 3',5'-cyclic phosphate 5'-nucleotidohydrolase | H2O + cGMP → GMP | cytosol | 3.1.4.17, 3.1.4.35 | - | -
Inosine 5'-triphosphate pyrophosphohydrolase | H2O + ITP → PPi + IMP | cytosol | 3.6.1.8, 3.6.1.19 | - | -
ADPribose ribophosphohydrolase | H2O + ADPribose → AMP + ribose-5-phosphate | cytosol | 3.6.1.13 | - | -
5-Phosphoribosylamine:pyrophosphate phosphoribosyltransferase | H2O + L-Glutamine + PRPP → PPi + L-Glutamate + 5-Phosphoribosylamine | cytosol | 2.4.2.14 | - | -
5-Phospho-D-ribosylamine:glycine ligase (ADP-forming) | ATP + Glycine + 5-Phosphoribosylamine → ADP + Phosphate + H+ + GAR | cytosol | 6.3.4.13 | - | -
10-Formyltetrahydrofolate:5'-phosphoribosylglycinamide | 10-Formyltetrahydrofolate + GAR → H+ + Tetrahydrofolate + N-Formyl-GAR | cytosol | 2.1.2.2 | - | -
5'-Phosphoribosylformylglycinamide:L-glutamine amido-ligase | H2O + ATP + L-Glutamine + N-Formyl-GAR → ADP + Phosphate + L-Glutamate + H+ + 5'-Phosphoribosylformylglycinamidine | cytosol | 6.3.5.3 | - | -
2-(Formamido)-N1-(5-phosphoribosyl)acetamidine cyclo-ligase | ATP + 5'-Phosphoribosylformylglycinamidine ⇌ ADP + Phosphate + H+ + AIR | cytosol | 6.3.3.1 | - | -
dGTP triphosphohydrolase | H+ + Deoxyguanosine + Triphosphate → H2O + dGTP | cytosol | 3.1.5.1 | - | -
2'-Deoxyguanosine 5'-triphosphate pyrophosphohydrolase | H2O + dGTP → PPi + dGMP | cytosol | 3.6.1.19 | - | -
XTP pyrophosphohydrolase | H2O + XTP → PPi + XMP | cytosol | 3.6.1.19 | - | -
2'-Deoxyinosine-5'-triphosphate pyrophosphohydrolase | H2O + dITP → PPi + dIMP | cytosol | 3.6.1.19 | - | -
1-(5'-Phosphoribosyl)-5-amino-4-imidazolecarboxamide:pyrophosphate | PRPP + 5-Amino-4-imidazolecarboxyamide → PPi + AICAR | cytosol | 2.4.2.7 | - | -
1-(5-Phosphoribosyl)-5-amino-4-carboxyimidazole:L-aspartate ligase | ATP + L-Aspartate + 5'-Phosphoribosyl-4-carboxy-5-aminoimidazole → ADP + Phosphate + 2 H+ + SAICAR | cytosol | 6.3.2.6 | - | -
Ribonucleotide reductase: GTP | GTP + trdrd → H2O + dGTP + trdox | cytosol | 1.17.4.2 | - | -